A KEGG organism pathway
Organism: Pseudomonas rhodesiae (Prokaryotes > Bacteria > other Gammaproteobacteria > Pseudomonas)
Genes are placed on KEGG's reference pathway by orthology. The organism may not use every step.

Reaction sequence 1:
Step 1: D-Glucose 1-phosphate => dTDP-glucose. dTTP + D-Glucose 1-phosphate <=> Diphosphate + dTDP-glucose (R02328, EC 2.7.7.24). Catalysed by glucose-1-phosphate thymidylyltransferase: rfbA (HRH33_02320).
Step 2: dTDP-glucose => dTDP-4-oxo-6-deoxy-D-glucose. dTDP-glucose <=> dTDP-4-oxo-6-deoxy-D-glucose + H2O (R06513, EC 4.2.1.46). Catalysed by dTDP-glucose 4,6-dehydratase: rfbB (HRH33_02325).
Step 3: dTDP-4-oxo-6-deoxy-D-glucose <=> dTDP-4-dehydro-beta-L-rhamnose (R06514, EC 5.1.3.13). Catalysed by dTDP-4-dehydrorhamnose 3,5-epimerase: rfbC (HRH33_02315).
Step 4: dTDP-4-dehydro-beta-L-rhamnose => dTDP-L-rhamnose. dTDP-L-rhamnose + NADP+ <=> dTDP-4-dehydro-beta-L-rhamnose + NADPH + H+ (R02777, EC 1.1.1.133). Catalysed by dTDP-4-dehydrorhamnose reductase: HRH33_23940, rfbD (HRH33_02310).

Reaction sequence 2:
Step 1: UDP-N-acetyl-alpha-D-glucosamine => UDP-2-acetamido-4-dehydro-2,6-dideoxyglucose. UDP-N-acetyl-alpha-D-glucosamine <=> UDP-2-acetamido-4-dehydro-2,6-dideoxyglucose + H2O (R10266, EC 4.2.1.135). Catalysed by UDP-N-acetylglucosamine 4,6-dehydratase: HRH33_09195.
Step 2: UDP-2-acetamido-4-dehydro-2,6-dideoxyglucose => UDP-2-acetamido-2,6-dideoxy-alpha-D-glucose. UDP-2-acetamido-4-dehydro-2,6-dideoxyglucose + NADPH + H+ <=> UDP-2-acetamido-2,6-dideoxy-alpha-D-glucose + NADP+ (R12556, EC 1.1.1.426). Catalysed by UDP-N-acetyl-alpha-D-quinovosamine dehydrogenase: HRH33_09185. Alternatively: UDP-2-acetamido-4-dehydro-2,6-dideoxyglucose + NADH + H+ <=> UDP-2-acetamido-2,6-dideoxy-alpha-D-glucose + NAD+ (R12760, EC 1.1.1.426). Catalysed by UDP-N-acetyl-alpha-D-quinovosamine dehydrogenase: HRH33_09185.

Reaction sequence 3:
Step 1: GDP-mannose => GDP-4-dehydro-6-deoxy-D-mannose. GDP-mannose <=> GDP-4-dehydro-6-deoxy-D-mannose + H2O (R00888, EC 4.2.1.47). Catalysed by GDPmannose 4,6-dehydratase: HRH33_09160, gmd (HRH33_09165).
Step 2: GDP-4-dehydro-6-deoxy-D-mannose => GDP-L-fucose. GDP-L-fucose + NADP+ <=> GDP-4-dehydro-6-deoxy-D-mannose + NADPH + H+ (R05692, EC 1.1.1.271). Catalysed by GDP-L-fucose synthase: HRH33_09170.

Reaction sequence 4 (genes listed for only part of it):
Step 1: D-Glucose 1-phosphate <=> CDP-glucose. CTP + D-Glucose 1-phosphate <=> Diphosphate + CDP-glucose (R00956, EC 2.7.7.33). Catalysed by glucose-1-phosphate cytidylyltransferase: rfbF (HRH33_09115).
Step 2: CDP-glucose => CDP-4-dehydro-6-deoxy-D-glucose. CDP-glucose <=> CDP-4-dehydro-6-deoxy-D-glucose + H2O (R02426, EC 4.2.1.45). Catalysed by CDP-glucose 4,6-dehydratase: rfbG (HRH33_09120).
Step 3: CDP-4-dehydro-6-deoxy-D-glucose => CDP-4-dehydro-3,6-dideoxy-D-glucose. CDP-4-dehydro-3,6-dideoxy-D-glucose + NAD+ + H2O <=> CDP-4-dehydro-6-deoxy-D-glucose + NADH + H+ (R03391, EC 1.17.1.1). Catalysed by CDP-4-dehydro-6-deoxyglucose reductase, E3: HRH33_09110, HRH33_26000; CDP-4-dehydro-6-deoxyglucose reductase, E1: rfbH (HRH33_09125). Alternatively: CDP-4-dehydro-3,6-dideoxy-D-glucose + NADP+ + H2O <=> CDP-4-dehydro-6-deoxy-D-glucose + NADPH + H+ (R03392, EC 1.17.1.1). Catalysed by CDP-4-dehydro-6-deoxyglucose reductase, E3: HRH33_09110, HRH33_26000; CDP-4-dehydro-6-deoxyglucose reductase, E1: rfbH.
Step 4: CDP-4-dehydro-3,6-dideoxy-D-glucose => CDP-3,6-dideoxy-D-glucose. Reaction R04265. No gene is listed for this step.
Step 5: CDP-3,6-dideoxy-D-glucose <=> CDP-3,6-dideoxy-D-mannose. Reaction R04266. No gene is listed for this step.

Further reactions:
* UDP-glucose => UDP-glucuronate. UDP-glucose + H2O + 2 NAD+ <=> UDP-glucuronate + 2 NADH + 2 H+ (R00286, EC 1.1.1.22). Catalysed by UDPglucose 6-dehydrogenase: HRH33_14025.
* D-Mannose 1-phosphate <=> GDP-mannose. GTP + D-Mannose 1-phosphate <=> Diphosphate + GDP-mannose (R00885, EC 2.7.7.13). Catalysed by mannose-1-phosphate guanylyltransferase: HRH33_09175; mannose-1-phosphate guanylyltransferase / mannose-6-phosphate isomerase: HRH33_05750, HRH33_10520.
* D-Glucose 1-phosphate <=> UDP-glucose. UTP + D-Glucose 1-phosphate <=> Diphosphate + UDP-glucose (R00289, EC 2.7.7.9). Catalysed by UTP--glucose-1-phosphate uridylyltransferase: galU (HRH33_14260).
* N-Acetyl-alpha-D-glucosamine 1-phosphate => UDP-N-acetyl-alpha-D-glucosamine. UTP + N-Acetyl-alpha-D-glucosamine 1-phosphate <=> Diphosphate + UDP-N-acetyl-alpha-D-glucosamine (R00416, EC 2.7.7.23). Catalysed by bifunctional UDP-N-acetylglucosamine pyrophosphorylase / glucosamine-1-phosphate N-acetyltransferase: glmU (HRH33_00795).

Other genes on the map:
* HRH33_03325: NAD-dependent epimerase/dehydratase family protein [K01784; EC 5.1.3.2]

The pathway described above: O-Antigen nucleotide sugar biosynthesis - Pseudomonas rhodesiae
KEGG pathway prx00541
Class: Metabolism > Glycan biosynthesis and metabolism

Modules complete in this genome:
* CMP-KDO biosynthesis, ribulose-5P => CMP-KDO (M00063)
* dTDP-L-Rha biosynthesis, Glc-1P => dTDP-L-Rha (M00793)
* GDP-L-Fuc biosynthesis, GDP-Man => GDP-L-Fuc (M01016)
* UDP-QuiNAc biosynthesis, UDP-GlcNAc => UDP-QuiNAc (M01009)
